Teichoic acid biosynthesis - Dermatobacter hominis
KEGG pathway dhi00552
Organism: Dermatobacter hominis (Prokaryotes > Bacteria > Actinomycetota > Dermatobacter)
Genes are placed on KEGG's reference pathway by orthology. The organism may not use every step.
Class: Metabolism > Glycan biosynthesis and metabolism

Teichoic acids (TAs) are a class of cell surface glycopolymers found in the cell wall of Gram-positive bacteria. They are anionic polymers consisting of glycerol phosphate (GroP) or ribitol phosphate (RboP) repeat units linked by phosphodiester bonds. There are two types of teichoic acids: wall teichoic acid (WTA), which is attached to peptidoglycan by a disaccharide linkage unit, and lipoteichoic acid (LTA), which is attached to the plasma membrane by the Glc-DAG anchor. The repat units of both WTA and LTA may further be modified by glycosyl residues and/or D-alanine esters, generating structural variations.

## Reactions
- di-trans,poly-cis-Undecaprenyl diphosphate => di-trans,poly-cis-Undecaprenyl phosphate. di-trans,poly-cis-Undecaprenyl diphosphate + H2O <=> di-trans,poly-cis-Undecaprenyl phosphate + Orthophosphate (R05627, EC 3.6.1.27). Catalysed by undecaprenyl-diphosphatase: LH044_12675.
- UDP-N-acetyl-D-glucosamine + di-trans,poly-cis-Undecaprenyl phosphate => N-Acetyl-alpha-D-glucosaminyl-diphospho-ditrans,octacis-undecaprenol. UDP-N-acetyl-D-glucosamine + di-trans,poly-cis-Undecaprenyl phosphate <=> N-Acetyl-alpha-D-glucosaminyl-diphospho-ditrans,octacis-undecaprenol + UMP (R12859, EC 2.7.8.33). Catalysed by UDP-GlcNAc:undecaprenyl-phosphate/decaprenyl-phosphate GlcNAc-1-phosphate transferase: LH044_06675.

## Compounds on the reference map, across all species
UDP-N-acetyl-alpha-D-glucosamine; Choline; D-Alanine; CDP-choline; Phosphatidylglycerol; CDP-glycerol; Choline phosphate; 1,2-Diacyl-sn-glycerol; CDP-ribitol; di-trans,poly-cis-Undecaprenyl diphosphate; UDP-2-acetamido-4-dehydro-2,6-dideoxyglucose; di-trans,poly-cis-Undecaprenyl phosphate; N-Acetyl-beta-D-mannosaminyl-(1->4)-N-acetyl-alpha-D-glucosaminyl-diphospho-ditrans,octacis-undecaprenol; UDP-D-glucose; UDP-D-galactose; UDP-N-acetyl-D-glucosamine; UDP-N-acetyl-D-galactosamine; UDP-N-acetyl-D-mannosamine; beta-GlcNAc-P-undecaprenol; N-Acetyl-alpha-D-glucosaminyl-diphospho-ditrans,octacis-undecaprenol; 4-O-[(2R)-1-Glycerophospho]-N-acetyl-beta-D-mannosaminyl-(1->4)-N-acetyl-alpha-D-glucosaminyl-diphospho-ditrans,octacis-undecaprenol; PolyGroP-WTA; alpha-Glycosylated WTA; Und-PP-GlcNAc-ManNAc-GroP-RboP; PolyRboP-WTA; beta-Glycosylated WTA; (Ala)1 (Glc)1 (GlcNAc)1 (Gro)1 (ManNAc)1 (Rib-ol)2 (*)1 (P)3 (PP-Und)1; (GlcNAc)1 (Gro)2 (ManNAc)1 (P)2 (PP-Und)1; (GlcNAc)1 (Gro)2 (ManNAc)1 (Rib-ol)1 (*)1 (P)3 (PP-Und)1; alpha-O-GlcNAcylated WTA; (Ala)1 (GlcNAc)2 (Gro)2 (ManNAc)1 (Rib-ol)1 (*)1 (P)3 (PP-Und)1; beta-O-GlcNAcylated WTA; (Ala)1 (GlcNAc)2 (Gro)2 (ManNAc)1 (Rib-ol)1 (*)1 (P)3 (PP-Und)1; (GlcNAc)2 (Gro)2 (ManNAc)1 (Rib-ol)1 (*)1 (P)3 (PP-Und)1; (Ala)1 (GlcNAc)2 (Gro)2 (ManNAc)1 (Rib-ol)1 (*)1 (P)3 (PP-Und)1; (Ala)1 (Glc)1 (GlcNAc)1 (Gro)2 (ManNAc)1 (*)1 (P)2 (PP-Und)1; beta-Glc-DAG; Glc2-DAG; GroP-Glc2DAG; Polyglycerolphosphate lipoteichoic acid; (DAG)1 (Glc)2 (GlcNAc)1 (Gro)2 (*)1 (P)2; (Ala)1 (DAG)1 (Glc)2 (GlcNAc)1 (Gro)2 (*)1 (P)2; alpha-Glc-DAG; GalGlc-DAG; GroP-Gal-Glc-DAG; Polyglycerolphosphate lipoteichoic acid; Und-P-Gal; (DAG)1 (Gal)2 (Glc)1 (Gro)2 (*)1 (P)2; (Ala)1 (DAG)1 (Gal)2 (Glc)1 (Gro)2 (*)1 (P)2; UDP-AATGal; (FucNAc4N)1 (PP-Und)1; (FucNAc4N)1 (Glc)1 (PP-Und)1; (FucNAc4N)1 (Glc)1 (Rib-ol)1 (P)1 (PP-Und)1; (FucNAc4N)1 (GalNAc)1 (Glc)1 (Rib-ol)1 (P)1 (PP-Und)1; (FucNAc4N)1 (GalNAc)2 (Glc)1 (Rib-ol)1 (P)1 (PP-Und)1; (Cho)1 (FucNAc4N)1 (GalNAc)2 (Glc)1 (Rib-ol)1 (P)2 (PP-Und)1; (Cho)2 (FucNAc4N)1 (GalNAc)2 (Glc)1 (Rib-ol)1 (P)3 (PP-Und)1; (Cho)4 (FucNAc4N)2 (GalNAc)4 (Glc)2 (Rib-ol)2 (*)1 (P)6 (PP-Und)1; (Cho)4 (DAG)1 (FucNAc4N)2 (GalNAc)4 (Glc)3 (Rib-ol)2 (*)1 (P)6

## Related pathways
- Glycerolipid metabolism; Terpenoid backbone biosynthesis
